Teichoic acid biosynthesis - Mycolicibacterium aubagnense
KEGG pathway maub00552
Organism: Mycolicibacterium aubagnense (Prokaryotes > Bacteria > Actinomycetota > Mycolicibacterium)
The steps and any description are KEGG's general ones. This genome's genes are matched to them by orthology.
Only part of this genome's gene assignments is listed here.
Class: Metabolism > Glycan biosynthesis and metabolism

[Reactions]
  di-trans,poly-cis-Undecaprenyl diphosphate => di-trans,poly-cis-Undecaprenyl phosphate. di-trans,poly-cis-Undecaprenyl diphosphate + H2O <=> di-trans,poly-cis-Undecaprenyl phosphate + Orthophosphate (R05627, EC 3.6.1.27). Catalysed by undecaprenyl-diphosphatase: bacA_2 (MAUB_29740), uppP (MAUB_52730).
  UDP-N-acetyl-D-glucosamine + di-trans,poly-cis-Undecaprenyl phosphate => N-Acetyl-alpha-D-glucosaminyl-diphospho-ditrans,octacis-undecaprenol. UDP-N-acetyl-D-glucosamine + di-trans,poly-cis-Undecaprenyl phosphate <=> N-Acetyl-alpha-D-glucosaminyl-diphospho-ditrans,octacis-undecaprenol + UMP (R12859, EC 2.7.8.33). Catalysed by UDP-GlcNAc:undecaprenyl-phosphate/decaprenyl-phosphate GlcNAc-1-phosphate transferase: wecA (MAUB_46170).
